A KEGG organism pathway
Organism: Viridibacillus arvi (Prokaryotes > Bacteria > Bacilli > Viridibacillus)
Derived from the reference map by orthology, which does not show that the pathway is active here.

## Reaction sequence 1
(1) L-Aspartate => 4-Phospho-L-aspartate. ATP + L-Aspartate <=> ADP + 4-Phospho-L-aspartate (R00480, EC 2.7.2.4). Catalysed by aspartate kinase: JNUCC6_09395, JNUCC6_19360, JNUCC6_21725.
(2) 4-Phospho-L-aspartate => L-Aspartate 4-semialdehyde. L-Aspartate 4-semialdehyde + Orthophosphate + NADP+ <=> 4-Phospho-L-aspartate + NADPH + H+ (R02291, EC 1.2.1.11). Catalysed by aspartate-semialdehyde dehydrogenase: JNUCC6_20225.
(3) L-Aspartate 4-semialdehyde => (2S,4S)-4-Hydroxy-2,3,4,5-tetrahydrodipicolinate. L-Aspartate 4-semialdehyde + Pyruvate <=> (2S,4S)-4-Hydroxy-2,3,4,5-tetrahydrodipicolinate + H2O (R10147, EC 4.3.3.7). Catalysed by 4-hydroxy-tetrahydrodipicolinate synthase: JNUCC6_02380, dapA (JNUCC6_12425), dapA (JNUCC6_20230).
(4) (2S,4S)-4-Hydroxy-2,3,4,5-tetrahydrodipicolinate => 2,3,4,5-Tetrahydrodipicolinate. 2,3,4,5-Tetrahydrodipicolinate + NAD+ + H2O <=> (2S,4S)-4-Hydroxy-2,3,4,5-tetrahydrodipicolinate + NADH + H+ (R04198, EC 1.17.1.8). Catalysed by 4-hydroxy-tetrahydrodipicolinate reductase: JNUCC6_21370. Alternatively: 2,3,4,5-Tetrahydrodipicolinate + NADP+ + H2O <=> (2S,4S)-4-Hydroxy-2,3,4,5-tetrahydrodipicolinate + NADPH + H+ (R04199, EC 1.17.1.8). Catalysed by 4-hydroxy-tetrahydrodipicolinate reductase: JNUCC6_21370.
(5) 2,3,4,5-Tetrahydrodipicolinate => N-Acetyl-L-2-amino-6-oxopimelate. 2,3,4,5-Tetrahydrodipicolinate + Acetyl-CoA + H2O <=> N-Acetyl-L-2-amino-6-oxopimelate + CoA (R04364, EC 2.3.1.89). Catalysed by tetrahydrodipicolinate N-acetyltransferase: dapD (JNUCC6_19035).
(6) N-Acetyl-L-2-amino-6-oxopimelate => N6-Acetyl-LL-2,6-diaminoheptanedioate. N6-Acetyl-LL-2,6-diaminoheptanedioate + 2-Oxoglutarate <=> N-Acetyl-L-2-amino-6-oxopimelate + L-Glutamate (R04467, EC 2.6.1.-). Catalysed by aminotransferase: JNUCC6_17765.
(7) N6-Acetyl-LL-2,6-diaminoheptanedioate <=> LL-2,6-Diaminoheptanedioate. N6-Acetyl-LL-2,6-diaminoheptanedioate + H2O <=> Acetate + LL-2,6-Diaminoheptanedioate (R02733, EC 3.5.1.47). Catalysed by N-acetyldiaminopimelate deacetylase: JNUCC6_19040.
(8) LL-2,6-Diaminoheptanedioate <=> meso-2,6-Diaminoheptanedioate (R02735, EC 5.1.1.7). Catalysed by diaminopimelate epimerase: JNUCC6_00420.
(9) meso-2,6-Diaminoheptanedioate => L-Lysine. meso-2,6-Diaminoheptanedioate <=> L-Lysine + CO2 (R00451, EC 4.1.1.20). Catalysed by diaminopimelate decarboxylase: lysA (JNUCC6_20830).

## Reaction sequence 2 (genes listed for only part of it)
(1) L-Aspartate => 4-Phospho-L-aspartate. Reaction R00480 (JNUCC6_09395, JNUCC6_19360, JNUCC6_21725), as in step 1 of reaction sequence 1.
(2) 4-Phospho-L-aspartate => L-Aspartate 4-semialdehyde. Reaction R02291 (JNUCC6_20225), as in step 2 of reaction sequence 1.
(3) L-Aspartate 4-semialdehyde => (2S,4S)-4-Hydroxy-2,3,4,5-tetrahydrodipicolinate. Reaction R10147 (JNUCC6_02380, dapA), as in step 3 of reaction sequence 1.
(4) (2S,4S)-4-Hydroxy-2,3,4,5-tetrahydrodipicolinate => 2,3,4,5-Tetrahydrodipicolinate. Reaction R04198 (JNUCC6_21370), as in step 4 of reaction sequence 1. Alternatively: Reaction R04199 (JNUCC6_21370), as in step 4 of reaction sequence 1.
(5) 2,3,4,5-Tetrahydrodipicolinate => N-Succinyl-2-L-amino-6-oxoheptanedioate. Reaction R04365. No gene is listed for this step.
(6) N-Succinyl-2-L-amino-6-oxoheptanedioate <=> N-Succinyl-LL-2,6-diaminoheptanedioate. N-Succinyl-LL-2,6-diaminoheptanedioate + 2-Oxoglutarate <=> N-Succinyl-2-L-amino-6-oxoheptanedioate + L-Glutamate (R04475, EC 2.6.1.17). Catalysed by acetylornithine/N-succinyldiaminopimelate aminotransferase: JNUCC6_02510.
(7) N-Succinyl-LL-2,6-diaminoheptanedioate => LL-2,6-Diaminoheptanedioate. N-Succinyl-LL-2,6-diaminoheptanedioate + H2O <=> Succinate + LL-2,6-Diaminoheptanedioate (R02734, EC 3.5.1.18). Catalysed by succinyl-diaminopimelate desuccinylase: JNUCC6_00805, pepV (JNUCC6_09985), JNUCC6_11920.
(8) LL-2,6-Diaminoheptanedioate <=> meso-2,6-Diaminoheptanedioate. Reaction R02735 (JNUCC6_00420), as in step 8 of reaction sequence 1.
(9) meso-2,6-Diaminoheptanedioate => L-Lysine. Reaction R00451 (lysA), as in step 9 of reaction sequence 1.

## Further reactions
  2-Oxoadipate <=> L-2-Aminoadipate. L-2-Aminoadipate + 2-Oxoglutarate <=> 2-Oxoadipate + L-Glutamate (R01939, EC 2.6.1.39). Catalysed by 2-aminoadipate transaminase: JNUCC6_11995.
  L-2-Amino-6-oxoheptanedioate <=> meso-2,6-Diaminoheptanedioate. meso-2,6-Diaminoheptanedioate + NADP+ + H2O <=> L-2-Amino-6-oxoheptanedioate + Ammonia + NADPH + H+ (R02755, EC 1.4.1.16). Catalysed by diaminopimelate dehydrogenase: JNUCC6_18790.
  2,3,4,5-Tetrahydrodipicolinate <=> LL-2,6-Diaminoheptanedioate. LL-2,6-Diaminoheptanedioate + 2-Oxoglutarate <=> 2,3,4,5-Tetrahydrodipicolinate + L-Glutamate + H2O (R07613, EC 2.6.1.83). Catalysed by LL-diaminopimelate aminotransferase: JNUCC6_02525.
  meso-2,6-Diaminoheptanedioate => UDP-N-acetylmuramoyl-L-alanyl-gamma-D-glutamyl-meso-2,6-diaminopimelate. ATP + UDP-N-acetylmuramoyl-L-alanyl-D-glutamate + meso-2,6-Diaminoheptanedioate <=> ADP + Orthophosphate + UDP-N-acetylmuramoyl-L-alanyl-gamma-D-glutamyl-meso-2,6-diaminopimelate (R02788, EC 6.3.2.13). Catalysed by UDP-N-acetylmuramoyl-L-alanyl-D-glutamate--2,6-diaminopimelate ligase: JNUCC6_01155, JNUCC6_19365.
  UDP-N-acetylmuramoyl-L-alanyl-gamma-D-glutamyl-meso-2,6-diaminopimelate => UDP-N-acetylmuramoyl-L-alanyl-D-glutamyl-6-carboxy-L-lysyl-D-alanyl-D-alanine. ATP + UDP-N-acetylmuramoyl-L-alanyl-gamma-D-glutamyl-meso-2,6-diaminopimelate + D-Alanyl-D-alanine <=> ADP + Orthophosphate + UDP-N-acetylmuramoyl-L-alanyl-D-glutamyl-6-carboxy-L-lysyl-D-alanyl-D-alanine (R04617, EC 6.3.2.10). Catalysed by UDP-N-acetylmuramoyl-tripeptide--D-alanyl-D-alanine ligase: JNUCC6_12795.
  L-Homoserine <=> L-Aspartate 4-semialdehyde. L-Homoserine + NAD+ <=> L-Aspartate 4-semialdehyde + NADH + H+ (R01773, EC 1.1.1.3). Catalysed by homoserine dehydrogenase: JNUCC6_16755.
  L-Homoserine <=> L-Aspartate 4-semialdehyde. L-Homoserine + NADP+ <=> L-Aspartate 4-semialdehyde + NADPH + H+ (R01775, EC 1.1.1.3). Catalysed by homoserine dehydrogenase: JNUCC6_16755.

## Compounds on the reference map, across all species
Acetyl-CoA; 2-Oxoglutarate; L-Lysine; L-Aspartate; L-Homoserine; 2-Oxoadipate; L-Aspartate 4-semialdehyde; N6-(L-1,3-Dicarboxypropyl)-L-lysine; LL-2,6-Diaminoheptanedioate; meso-2,6-Diaminoheptanedioate; L-2-Aminoadipate; (R)-2-Hydroxybutane-1,2,4-tricarboxylate; 4-Phospho-L-aspartate; L-2-Amino-6-oxoheptanedioate; 2,3,4,5-Tetrahydrodipicolinate; (Z)-But-1-ene-1,2,4-tricarboxylate; L-2-Aminoadipate 6-semialdehyde; N6-Acetyl-LL-2,6-diaminoheptanedioate; N-Succinyl-LL-2,6-diaminoheptanedioate; N-Succinyl-2-L-amino-6-oxoheptanedioate; UDP-N-acetylmuramoyl-L-alanyl-gamma-D-glutamyl-meso-2,6-diaminopimelate; UDP-N-acetylmuramoyl-L-alanyl-D-glutamyl-6-carboxy-L-lysyl-D-alanyl-D-alanine; alpha-Aminoadipoyl-S-acyl enzyme; N-Acetyl-L-2-amino-6-oxopimelate; L-2-Aminoadipate adenylate; Homoisocitrate; L-Pyrrolysine; LysW-gamma-L-alpha-aminoadipate; LysW-gamma-L-alpha-aminoadipyl 6-phosphate; LysW-gamma-L-alpha-aminoadipate 6-semialdehyde; LysW-gamma-L-lysine; (2S,4S)-4-Hydroxy-2,3,4,5-tetrahydrodipicolinate; (2R,3R)-3-Methylornithine; (2R,3R)-3-Methylornithinyl-N6-lysine; (2R,3R)-3-Methylglutamyl-5-semialdehyde-N6-lysine

The pathway described above: Lysine biosynthesis - Viridibacillus arvi
KEGG pathway vij00300
Class: Metabolism > Amino acid metabolism

## Modules complete in this genome
  Lysine biosynthesis, DAP dehydrogenase pathway, aspartate => lysine (M00526)
  Lysine biosynthesis, DAP aminotransferase pathway, aspartate => lysine (M00527)
  Lysine biosynthesis, acetyl-DAP pathway, aspartate => lysine (M00525)

## Related pathways
  Glycolysis / Gluconeogenesis; Citrate cycle (TCA cycle); Alanine, aspartate and glutamate metabolism; Glycine, serine and threonine metabolism; Lysine degradation; Peptidoglycan biosynthesis; Pyruvate metabolism
